AGORA2 Bacillus licheniformis HRBL 15TDI7: Purine catabolism
Organism: Bacillus licheniformis HRBL 15TDI7
14 reactions and 14 genes.

1. 5aizc decarboxylase, EC 4.1.1.21
   5-amino-1-(5-phospho-D-ribosyl)imidazole-4-carboxylate + H+ → 5-amino-1-(5-phospho-D-ribosyl)imidazole + CO2  (cytosol)
   Genes: (Bacillus_licheniformis_HRBL_15TDI7__.RAST.CDS.691 and Bacillus_licheniformis_HRBL_15TDI7__.RAST.CDS.690) or Bacillus_licheniformis_HRBL_15TDI7__.RAST.CDS.691 or Bacillus_licheniformis_HRBL_15TDI7__.RAST.CDS.690

2. adenosine hydrolase, EC 3.2.2.8
   Adenosine + H2O → Adenine + D-ribose  (cytosol)
   Genes: Bacillus_licheniformis_HRBL_15TDI7__.RAST.CDS.741

3. Purine-Nucleoside Phosphorylase (Deoxyadenosine), EC 2.4.2.1
   2-deoxyadenosine + phosphate ⇌ 2-Deoxy-D-ribose 1-phosphate + Adenine  (cytosol)
   Genes: Bacillus_licheniformis_HRBL_15TDI7__.RAST.CDS.183 or Bacillus_licheniformis_HRBL_15TDI7__.RAST.CDS.2281 or Bacillus_licheniformis_HRBL_15TDI7__.RAST.CDS.2716

4. Purine-Nucleoside Phosphorylase (Deoxyguanosine), EC 2.4.2.1, 2.4.2.4
   Deoxyguanosine + phosphate ⇌ 2-Deoxy-D-ribose 1-phosphate + Guanine  (cytosol)
   Genes: Bacillus_licheniformis_HRBL_15TDI7__.RAST.CDS.183 or Bacillus_licheniformis_HRBL_15TDI7__.RAST.CDS.2716 or Bacillus_licheniformis_HRBL_15TDI7__.RAST.CDS.2281

5. Purine-Nucleoside Phosphorylase (Deoxyinosine), EC 2.4.2.1, 2.4.2.4
   Deoxyinosine + phosphate ⇌ 2-Deoxy-D-ribose 1-phosphate + Hypoxanthine  (cytosol)
   Genes: Bacillus_licheniformis_HRBL_15TDI7__.RAST.CDS.183 or Bacillus_licheniformis_HRBL_15TDI7__.RAST.CDS.2281 or Bacillus_licheniformis_HRBL_15TDI7__.RAST.CDS.2716

6. Purine-Nucleoside Phosphorylase (Inosine), EC 2.4.2.1, 2.4.2.15
   Inosine + phosphate ⇌ Hypoxanthine + alpha-D-Ribose 1-phosphate  (cytosol)
   Genes: Bacillus_licheniformis_HRBL_15TDI7__.RAST.CDS.183 or Bacillus_licheniformis_HRBL_15TDI7__.RAST.CDS.2716 or Bacillus_licheniformis_HRBL_15TDI7__.RAST.CDS.2281

7. Purine-Nucleoside Phosphorylase (Guanosine), EC 2.4.2.1, 2.4.2.15
   Guanosine + phosphate ⇌ Guanine + alpha-D-Ribose 1-phosphate  (cytosol)
   Genes: Bacillus_licheniformis_HRBL_15TDI7__.RAST.CDS.2716 or Bacillus_licheniformis_HRBL_15TDI7__.RAST.CDS.2281 or Bacillus_licheniformis_HRBL_15TDI7__.RAST.CDS.183

8. Guanine Deaminase, EC 3.5.4.3
   Guanine + H2O + H+ → Ammonium + Xanthine  (cytosol)
   Genes: Bacillus_licheniformis_HRBL_15TDI7__.RAST.CDS.1454

9. xanthine phosphoribosyltransferase, EC 2.4.2.22, 2.4.2.8
   5-Phospho-alpha-D-ribose 1-diphosphate + Xanthine → Diphosphate + Xanthosine 5-phosphate  (cytosol)
   Genes: Bacillus_licheniformis_HRBL_15TDI7__.RAST.CDS.76 or Bacillus_licheniformis_HRBL_15TDI7__.RAST.CDS.2553

10. Xanthine:NAD+ Oxidoreductase, EC 1.17.1.4
   H2O + NAD+ + Xanthine → H+ + NADH + Urate  (cytosol)
   Genes: Bacillus_licheniformis_HRBL_15TDI7__.RAST.CDS.3709 and unknown genes

11. allantoinase, EC 3.5.2.5
   Allantoin + H2O → allantoate + H+  (cytosol)
   Genes: Bacillus_licheniformis_HRBL_15TDI7__.RAST.CDS.1144

12. 5-Nucleotidase (IMP), EC 3.1.3.5, 3.1.3.99
   H2O + IMP → Inosine + phosphate  (cytosol)
   Genes: Bacillus_licheniformis_HRBL_15TDI7__.RAST.CDS.983 or Bacillus_licheniformis_HRBL_15TDI7__.RAST.CDS.814

13. ureidoglycolate dehydrogenase, EC 1.1.1.154
   NAD+ + (-)-Ureidoglycolate → H+ + NADH + Oxalureate  (cytosol)
   Genes: Bacillus_licheniformis_HRBL_15TDI7__.RAST.CDS.1148

14. (S)-urdglyc[c]:nad[c]P+ oxidoreductase, EC 1.1.1.154
   NADP+ + (-)-Ureidoglycolate ⇌ H+ + NADPH + Oxalureate  (cytosol)
   Genes: Bacillus_licheniformis_HRBL_15TDI7__.RAST.CDS.1148

Genes: Bacillus_licheniformis_HRBL_15TDI7__.RAST.CDS.691, Bacillus_licheniformis_HRBL_15TDI7__.RAST.CDS.690, Bacillus_licheniformis_HRBL_15TDI7__.RAST.CDS.741, Bacillus_licheniformis_HRBL_15TDI7__.RAST.CDS.1144, Bacillus_licheniformis_HRBL_15TDI7__.RAST.CDS.1454, Bacillus_licheniformis_HRBL_15TDI7__.RAST.CDS.983, Bacillus_licheniformis_HRBL_15TDI7__.RAST.CDS.814, Bacillus_licheniformis_HRBL_15TDI7__.RAST.CDS.183, Bacillus_licheniformis_HRBL_15TDI7__.RAST.CDS.2281, Bacillus_licheniformis_HRBL_15TDI7__.RAST.CDS.2716, Bacillus_licheniformis_HRBL_15TDI7__.RAST.CDS.1148, Bacillus_licheniformis_HRBL_15TDI7__.RAST.CDS.76, Bacillus_licheniformis_HRBL_15TDI7__.RAST.CDS.2553, Bacillus_licheniformis_HRBL_15TDI7__.RAST.CDS.3709